2341080.3 (emmamglass/ProbioticsAndWomensHealth): Synthesis and degradation of ketone bodies
Organism: Mycobacterium pseudokansasii
4 reactions and 8 genes.
The model file names no subsystems; reactions are grouped by the subsystem or pathway that their identifiers have in BiGG, VMH, KEGG or MetaCyc, so a group may be only a fragment of its pathway.
The model names genes by KEGG entries, such as amyy:YIM_21935. These are probably homologs, not this organism's own genes.

- H2O + Acetyl-CoA + Acetoacetyl-CoA -> HMG-CoA + CoA + H+ in the cytosol. Hydroxymethylglutaryl Coa Synthase, Mitochondrial (EC 2.3.3.10, 4.1.3.5), encoded by amyy:YIM_21935 or dgi:Desgi_0468 or slp:Slip_1237.
- HMG-CoA -> Acetyl-CoA + Acetoacetate in the cytosol. Hydroxymethylglutaryl Coenzyme A Lyase (EC 4.1.3.4), encoded by mkn:MKAN_22260.
- Acetoacetate + H+ -> Acetone + CO2 in the cytosol. Acetoacetate Carboxy-Lyase (Acetone-Forming) (EC 4.1.1.4), encoded by mkn:MKAN_10550.
- Acetoacetate + Succinyl-CoA <-> Succinate + Acetoacetyl-CoA in the cytosol. Succinyl-Coa:Acetoacetate Coa-Transferase (EC 2.8.3.5), encoded by bfv:C628_06315 or mkn:MKAN_05630 or mkn:MKAN_05640.